# Lipid metabolism > glycerolipid biosynthesis > diacylglycerol > phosphatidate phosphatase (LPP-gamma)

Organism: Schrenkiella parvula
Source: MapMan bin assignment (PLAZA 5.0)

Genes assigned to this bin (1):
- Sp6g39610

Identifier: 5.2.2.3
Parent bin: Lipid metabolism > glycerolipid biosynthesis > diacylglycerol
